Organism: Olea europaea
Source: MapMan bin assignment (PLAZA 5.0)

Genes assigned to this bin (4):
Oeu027838.1, Oeu055944.1, Oeu000528.1, Oeu060118.1

MapMan bin: Solute transport > primary active transport > VHP PPase family > proton-translocating pyrophosphatase (VHP1)
Identifier: 24.1.4.1
Parent bin: Solute transport > primary active transport > VHP PPase family
